UMP biosynthesis via de novo pathway in Janibacter melonis

Class: Pyrimidine metabolism. Proteins placed by automatic annotation (unreviewed entries).

Sub-pathway: (S)-dihydroorotate from bicarbonate
Step 1 of 3: carbamoyl-phosphate synthase (glutamine-hydrolyzing) (EC 6.3.5.5); glutaminase (EC 3.5.1.2). Genes: carA (AWH69_12720, A0A176QC42)
  hydrogencarbonate + L-glutamine + 2 ATP + H2O = carbamoyl phosphate + L-glutamate + 2 ADP + phosphate + 2 H(+) [RHEA:18633]
  L-glutamine + H2O = L-glutamate + NH4(+) [RHEA:15889]
Step 1 of 3: carbamoyl-phosphate synthase (glutamine-hydrolyzing) (EC 6.3.5.5); carbamoyl-phosphate synthase (ammonia) (EC 6.3.4.16). Genes: carB (AWH69_12715, A0A176QBT8)
  hydrogencarbonate + L-glutamine + 2 ATP + H2O = carbamoyl phosphate + L-glutamate + 2 ADP + phosphate + 2 H(+) [RHEA:18633]
  hydrogencarbonate + NH4(+) + 2 ATP = carbamoyl phosphate + 2 ADP + phosphate + 2 H(+) [RHEA:18029]
Step 2 of 3: aspartate carbamoyltransferase (EC 2.1.3.2). Genes: pyrB (AWH69_12730, A0A176QC14)
  carbamoyl phosphate + L-aspartate = N-carbamoyl-L-aspartate + phosphate + H(+) [RHEA:20013]
Step 3 of 3: dihydroorotase (EC 3.5.2.3). Genes: pyrC (AWH69_12725, A0A176QBZ2)
  (S)-dihydroorotate + H2O = N-carbamoyl-L-aspartate + H(+) [RHEA:24296]

Sub-pathway: UMP from orotate
Step 1 of 2: orotate phosphoribosyltransferase (EC 2.4.2.10). Genes: pyrE (AWH69_04275, A0A176QGX1)
  orotidine 5'-phosphate + diphosphate = orotate + 5-phospho-alpha-D-ribose 1-diphosphate [RHEA:10380]
Step 2 of 2: orotidine-5'-phosphate decarboxylase (EC 4.1.1.23). Genes: pyrF (AWH69_12700, A0A176QBR9)
  orotidine 5'-phosphate + H(+) = UMP + CO2 [RHEA:11596]

Not placed at a step:
Member. Genes: pyrD (AWH69_12705, A0A176QCK2)
  (S)-dihydroorotate + A = orotate + AH2 [RHEA:18073]
